Path2Models BMID000000142733: Nicotinate and nicotinamide metabolism
Organism: Thielavia heterothallica (strain ATCC 42464 / BCRC 31852 / DSM 1799)
14 reactions and 8 genes.
The model assigns no subsystems; reactions are grouped by the KEGG pathway of their KEGG reaction, so a group may be only a fragment of its pathway. Arrows are two-way because the pipeline did not curate directions.

1. Nicotinate-nucleotide:pyrophosphate phosphoribosyltransferase (carboxylating), EC 2.4.2.19
   2 H(+) + 5-phosphoribosyl diphosphate + quinolinate(2-) <=> diphosphate(3-) + CO(2) + nicotinate beta-D-ribonucleotide  (intracellular)
   Genes: MYCTH_2297423
   KEGG R03348

2. Nicotinate D-ribonucleotide phosphohydrolase, EC 3.1.3.5
   nicotinate beta-D-ribonucleotide + H2O <=> beta-D-ribosylnicotinate + phosphate  (intracellular)
   Genes: MYCTH_2303093
   KEGG R03346

3. ATP:beta-D-ribosylnicotinate 5-phosphotransferase, EC 2.7.1.173
   H(+) + nicotinate beta-D-ribonucleotide + ADP <=> beta-D-ribosylnicotinate + ATP  (intracellular)
   Genes: MYCTH_2311889
   KEGG R03347

4. nicotinate D-ribonucleoside ribohydrolase, EC 3.2.2.3
   H(+) + nicotinate + beta-D-ribose <=> beta-D-ribosylnicotinate + H2O  (intracellular)
   Genes: MYCTH_2295930
   KEGG R10046

5. ATP:nicotinamide-nucleotide adenylyltransferase, EC 2.7.7.1, 2.7.7.18
   H(+) + nicotinate beta-D-ribonucleotide + ATP <=> diphosphate(3-) + deamido-NAD(2-)  (intracellular)
   Genes: MYCTH_2306323
   KEGG R03005

6. Deamido-NAD+:L-glutamine amido-ligase (AMP-forming), EC 6.3.1.5, 6.3.5.1
   H2O + ATP + deamido-NAD(2-) + L-glutamine zwitterion <=> H(+) + diphosphate(3-) + AMP + NAD(+) + L-glutamate  (intracellular)
   Genes: MYCTH_79619
   KEGG R00257

7. ATP:nicotinamide-nucleotide adenylyltransferase, EC 2.7.7.1, 2.7.7.18
   H(+) + ATP + beta-nicotinamide D-ribonucleotide <=> diphosphate(3-) + NAD(+)  (intracellular)
   Genes: MYCTH_2306323
   KEGG R00137

8. NADPH:NAD+ oxidoreductase, EC 1.6.1.1, 1.6.1.2
   NADPH + NAD(+) <=> NADH(2-) + NADP(+)  (intracellular)
   Genes: MYCTH_2125469
   KEGG R00112

9. ATP:NAD+ 2'-phosphotransferase, EC 2.7.1.23
   H(+) + NADP(+) + ADP <=> ATP + NAD(+)  (intracellular)
   Genes: MYCTH_2125469
   KEGG R00104

10. deamido-NAD+:ammonia ligase (AMP-forming), EC 6.3.1.5, 6.3.5.1
   H(+) + diphosphate(3-) + AMP + NAD(+) <=> NH4(+) + ATP + deamido-NAD(2-)  (intracellular)
   Genes: MYCTH_79619
   KEGG R00189

11. Nicotinate D-ribonucleotide:diphosphate phosphoribosyltransferase, EC 2.4.2.11
   H(+) + nicotinate + 5-phosphoribosyl diphosphate <=> diphosphate(3-) + nicotinate beta-D-ribonucleotide  (intracellular)
   Genes: MYCTH_2294558
   KEGG R01724

12. Nicotinamide ribonucleotide phosphohydrolase, EC 3.1.3.5
   H2O + beta-nicotinamide D-ribonucleotide <=> beta-nicotinamide D-riboside + phosphate  (intracellular)
   Genes: MYCTH_2303093
   KEGG R02323

13. ATP:N-ribosylnicotinamide 5'-phosphotransferase, EC 2.7.1.22
   H(+) + beta-nicotinamide D-ribonucleotide + ADP <=> beta-nicotinamide D-riboside + ATP  (intracellular)
   Genes: MYCTH_2311889
   KEGG R02324

14. N-ribosylnicotinamide ribohydrolase, EC 3.2.2.1, 3.2.2.3
   H(+) + nicotinamide + beta-D-ribose <=> beta-nicotinamide D-riboside + H2O  (intracellular)
   Genes: MYCTH_2295930
   KEGG R01273

Genes: MYCTH_2297423, MYCTH_2303093, MYCTH_2311889, MYCTH_2306323, MYCTH_79619, MYCTH_2294558, MYCTH_2125469, MYCTH_2295930